Folate biosynthesis - Paracoccus sp. Arc7-R13
KEGG pathway parr00790
Organism: Paracoccus sp. Arc7-R13 (Prokaryotes > Bacteria > Alphaproteobacteria > Paracoccus)
Derived from the reference map by orthology, which does not show that the pathway is active here.
Class: Metabolism > Metabolism of cofactors and vitamins

PreQ1 biosynthesis, GTP => 7-Aminomethyl-7-deazaguanine (module M00988, complete in this genome):
Step 1: GTP => Formamidopyrimidine nucleoside triphosphate. GTP + H2O <=> Formamidopyrimidine nucleoside triphosphate (R00428, EC 3.5.4.16). Catalysed by GTP cyclohydrolase IB: EOJ32_15230.
Step 2: Formamidopyrimidine nucleoside triphosphate => 2,5-Diaminopyrimidine nucleoside triphosphate. Formamidopyrimidine nucleoside triphosphate + H2O <=> 2,5-Diaminopyrimidine nucleoside triphosphate + Formate (R05046, EC 3.5.4.16). Catalysed by GTP cyclohydrolase IB: EOJ32_15230.
Step 3: 2,5-Diaminopyrimidine nucleoside triphosphate <=> 2,5-Diamino-6-(5'-triphosphoryl-3',4'-trihydroxy-2'-oxopentyl)-amino-4-oxopyrimidine (R05048, EC 3.5.4.16). Catalysed by GTP cyclohydrolase IB: EOJ32_15230.
Step 4: 2,5-Diamino-6-(5'-triphosphoryl-3',4'-trihydroxy-2'-oxopentyl)-amino-4-oxopyrimidine => 7,8-Dihydroneopterin 3'-triphosphate. 7,8-Dihydroneopterin 3'-triphosphate + H2O <=> 2,5-Diamino-6-(5'-triphosphoryl-3',4'-trihydroxy-2'-oxopentyl)-amino-4-oxopyrimidine (R04639, EC 3.5.4.16). Catalysed by GTP cyclohydrolase IB: EOJ32_15230.
Step 5: 7,8-Dihydroneopterin 3'-triphosphate => 6-Carboxy-5,6,7,8-tetrahydropterin. 7,8-Dihydroneopterin 3'-triphosphate + H2O <=> 6-Carboxy-5,6,7,8-tetrahydropterin + Acetaldehyde + Triphosphate (R09959, EC 4.1.2.50). Catalysed by 6-pyruvoyltetrahydropterin/6-carboxytetrahydropterin synthase: queD (EOJ32_05045).
Step 6: 6-Carboxy-5,6,7,8-tetrahydropterin => 7-Carboxy-7-carbaguanine. 6-Carboxy-5,6,7,8-tetrahydropterin <=> 7-Carboxy-7-carbaguanine + Ammonia (R10002, EC 4.3.99.3). Catalysed by 7-carboxy-7-deazaguanine synthase: queE (EOJ32_05050).
Step 7: 7-Carboxy-7-carbaguanine => 7-Cyano-7-carbaguanine. 2 ATP + Ammonia + 7-Carboxy-7-carbaguanine <=> 2 AMP + 2 Diphosphate + 7-Cyano-7-carbaguanine (R09978, EC 6.3.4.20). Catalysed by 7-cyano-7-deazaguanine synthase: queC (EOJ32_05040).
Step 8: 7-Cyano-7-carbaguanine => 7-Aminomethyl-7-carbaguanine. 7-Aminomethyl-7-carbaguanine + 2 NADP+ <=> 7-Cyano-7-carbaguanine + 2 NADPH + 2 H+ (R07605, EC 1.7.1.13). Catalysed by 7-cyano-7-deazaguanine reductase: queF (EOJ32_15475).

Molybdenum cofactor biosynthesis, GTP => molybdenum cofactor (module M00880, complete in this genome):
Step 1: GTP => (8S)-3',8-Cyclo-7,8-dihydroguanosine 5'-triphosphate. GTP + S-Adenosyl-L-methionine + Reduced acceptor <=> (8S)-3',8-Cyclo-7,8-dihydroguanosine 5'-triphosphate + 5'-Deoxyadenosine + L-Methionine + Acceptor (R09394, EC 4.1.99.22). Catalysed by GTP 3',8-cyclase: moaA (EOJ32_09370).
Step 2: (8S)-3',8-Cyclo-7,8-dihydroguanosine 5'-triphosphate => Precursor Z. (8S)-3',8-Cyclo-7,8-dihydroguanosine 5'-triphosphate + H2O <=> Precursor Z + Diphosphate (R11372, EC 4.6.1.17). Catalysed by cyclic pyranopterin monophosphate synthase: moaC (EOJ32_09450).
Step 3: Precursor Z => Molybdopterin. Precursor Z + 2 Thiocarboxy-[sulfur-carrier protein] <=> Molybdopterin + 2 Sulfur-carrier protein (R09395, EC 2.8.1.12). Catalysed by molybdopterin synthase catalytic subunit: EOJ32_04645.
Step 4: Molybdopterin => Adenylated molybdopterin. ATP + Molybdopterin <=> Diphosphate + Adenylated molybdopterin (R09726, EC 2.7.7.75). Catalysed by molybdopterin adenylyltransferase: EOJ32_04465.
Step 5: Adenylated molybdopterin => Molybdoenzyme molybdenum cofactor. Adenylated molybdopterin + Molybdate <=> Molybdoenzyme molybdenum cofactor + AMP + H2O (R09735, EC 2.10.1.1). Catalysed by molybdopterin molybdotransferase: EOJ32_09445.

Tetrahydrofolate biosynthesis, GTP => THF (module M00126, partly present):
Step 1: GTP => Formamidopyrimidine nucleoside triphosphate. Reaction R00428 (EOJ32_15230), as in step 1 of module M00988.
Step 2: Formamidopyrimidine nucleoside triphosphate => 2,5-Diaminopyrimidine nucleoside triphosphate. Reaction R05046 (EOJ32_15230), as in step 2 of module M00988.
Step 3: 2,5-Diaminopyrimidine nucleoside triphosphate => 2,5-Diamino-6-(5'-triphosphoryl-3',4'-trihydroxy-2'-oxopentyl)-amino-4-oxopyrimidine. Reaction R05048 (EOJ32_15230), as in step 3 of module M00988.
Step 4: 2,5-Diamino-6-(5'-triphosphoryl-3',4'-trihydroxy-2'-oxopentyl)-amino-4-oxopyrimidine => 7,8-Dihydroneopterin 3'-triphosphate. Reaction R04639 (EOJ32_15230), as in step 4 of module M00988.
Step 5: 7,8-Dihydroneopterin 3'-triphosphate => Dihydroneopterin phosphate. Reaction R04638. No gene is listed for this step.
Step 6: Dihydroneopterin phosphate => 7,8-Dihydroneopterin. Reaction R04621. No gene is listed for this step.
Step 7: 7,8-Dihydroneopterin => 6-(Hydroxymethyl)-7,8-dihydropterin. 7,8-Dihydroneopterin <=> Glycolaldehyde + 6-(Hydroxymethyl)-7,8-dihydropterin (R03504, EC 4.1.2.25). Catalysed by 7,8-dihydroneopterin aldolase/epimerase/oxygenase: EOJ32_11175.
Step 8: 6-(Hydroxymethyl)-7,8-dihydropterin => 6-Hydroxymethyl-7,8-dihydropterin diphosphate. ATP + 6-(Hydroxymethyl)-7,8-dihydropterin <=> AMP + 6-Hydroxymethyl-7,8-dihydropterin diphosphate (R03503, EC 2.7.6.3). Catalysed by 2-amino-4-hydroxy-6-hydroxymethyldihydropteridine diphosphokinase: folK (EOJ32_05315).
Step 9: From the product of step 7: 6-(Hydroxymethyl)-7,8-dihydropterin => Dihydropteroate. 6-(Hydroxymethyl)-7,8-dihydropterin + 4-Aminobenzoate <=> Dihydropteroate + H2O (R03066, EC 2.5.1.15). Catalysed by dihydropteroate synthase: folP (EOJ32_11180).
Step 10: From the product of step 8: 6-Hydroxymethyl-7,8-dihydropterin diphosphate => Dihydropteroate. 6-Hydroxymethyl-7,8-dihydropterin diphosphate + 4-Aminobenzoate <=> Diphosphate + Dihydropteroate (R03067, EC 2.5.1.15). Catalysed by dihydropteroate synthase: folP.
Step 11: Dihydropteroate => Dihydrofolate. ATP + Dihydropteroate + L-Glutamate <=> ADP + Orthophosphate + Dihydrofolate (R02237, EC 6.3.2.12, 6.3.2.17). Catalysed by dihydrofolate synthase / folylpolyglutamate synthase: EOJ32_00355.
Step 12: Dihydrofolate <=> Tetrahydrofolate. Reaction R00936 or R00939. No gene is listed for this step.

Further reactions:
GTP => 2,5-Diamino-6-(5-phospho-D-ribosylamino)pyrimidin-4(3H)-one. GTP + 4 H2O <=> Formate + 2,5-Diamino-6-(5-phospho-D-ribosylamino)pyrimidin-4(3H)-one + 2 Orthophosphate (R00425, EC 3.5.4.25). Catalysed by GTP cyclohydrolase II: ribA (EOJ32_01080), ribA (EOJ32_12725); 3,4-dihydroxy 2-butanone 4-phosphate synthase / GTP cyclohydrolase II: ribB (EOJ32_07000).
7,8-Dihydroneopterin 3'-triphosphate => 6-Pyruvoyltetrahydropterin. 7,8-Dihydroneopterin 3'-triphosphate <=> 6-Pyruvoyltetrahydropterin + Triphosphate (R04286, EC 4.2.3.12). Catalysed by 6-pyruvoyltetrahydropterin/6-carboxytetrahydropterin synthase: queD.
7,8-Dihydroneopterin => 7,8-Dihydroxanthopterin. 7,8-Dihydroneopterin + Oxygen <=> 7,8-Dihydroxanthopterin + Formate + Glycolaldehyde (R11037, EC 1.13.11.81). Catalysed by 7,8-dihydroneopterin aldolase/epimerase/oxygenase: EOJ32_11175.
7,8-Dihydroneopterin <=> 7,8-Dihydromonapterin (R11073, EC 5.1.99.8). Catalysed by 7,8-dihydroneopterin aldolase/epimerase/oxygenase: EOJ32_11175.
Tetrahydrofolate <=> THF-L-glutamate. ATP + Tetrahydrofolate + L-Glutamate <=> ADP + Orthophosphate + THF-L-glutamate (R00942, EC 6.3.2.17). Catalysed by dihydrofolate synthase / folylpolyglutamate synthase: EOJ32_00355.
Tetrahydrobiopterin => 4a-Hydroxytetrahydrobiopterin. L-Phenylalanine + Tetrahydrobiopterin + Oxygen <=> L-Tyrosine + 4a-Hydroxytetrahydrobiopterin (R07211, EC 1.14.16.1). Catalysed by phenylalanine-4-hydroxylase: EOJ32_00335.
4a-Hydroxytetrahydrobiopterin => Dihydrobiopterin. 4a-Hydroxytetrahydrobiopterin <=> Dihydrobiopterin + H2O (R04734, EC 4.2.1.96). Catalysed by 4a-hydroxytetrahydrobiopterin dehydratase: EOJ32_00330.
Molybdoenzyme molybdenum cofactor => Guanylyl molybdenum cofactor. Molybdoenzyme molybdenum cofactor + GTP <=> Guanylyl molybdenum cofactor + Diphosphate (R11581, EC 2.7.7.77). Catalysed by molybdenum cofactor guanylyltransferase: mobA (EOJ32_00645).
Molybdoenzyme molybdenum cofactor => Cytidylyl molybdenum cofactor. Molybdoenzyme molybdenum cofactor + CTP <=> Cytidylyl molybdenum cofactor + Diphosphate (R11582, EC 2.7.7.76). Catalysed by molybdenum cofactor cytidylyltransferase: EOJ32_08935.
Chorismate => 4-Amino-4-deoxychorismate. Chorismate + L-Glutamine <=> 4-Amino-4-deoxychorismate + L-Glutamate (R01716, EC 2.6.1.85). Catalysed by para-aminobenzoate synthetase component I: EOJ32_14260.
4-Amino-4-deoxychorismate => 4-Aminobenzoate. 4-Amino-4-deoxychorismate <=> 4-Aminobenzoate + Pyruvate (R05553, EC 4.1.3.38). Catalysed by 4-amino-4-deoxychorismate lyase: EOJ32_14255.
THF-polyglutamate <=> THF-polyglutamate. ATP + THF-polyglutamate(n) + L-Glutamate <=> ADP + Orthophosphate + THF-polyglutamate(n+1) (R04241, EC 6.3.2.17). Catalysed by dihydrofolate synthase / folylpolyglutamate synthase: EOJ32_00355.

Modules complete in this genome:
Molybdenum cofactor biosynthesis, GTP => molybdenum cofactor (M00880)
PreQ1 biosynthesis, GTP => 7-Aminomethyl-7-deazaguanine (M00988)
